# Inositol phosphate metabolism - Lapidilactobacillus dextrinicus
KEGG pathway ldx00562
Organism: Lapidilactobacillus dextrinicus (Prokaryotes > Bacteria > Bacilli > Lapidilactobacillus)
Genes are placed on KEGG's reference pathway by orthology. The organism may not use every step.
Only part of this genome's gene assignments is listed here.
Class: Metabolism > Carbohydrate metabolism

[Reactions]
1D-myo-Inositol 3-phosphate => myo-Inositol. 1D-myo-Inositol 3-phosphate + H2O <=> myo-Inositol + Orthophosphate (R01187, EC 3.1.3.25). Catalysed by myo-inositol-1(or 4)-monophosphatase: LH506_07475.
Inositol 1-phosphate => myo-Inositol. Inositol 1-phosphate + H2O <=> myo-Inositol + Orthophosphate (R01185, EC 3.1.3.25). Catalysed by myo-inositol-1(or 4)-monophosphatase: LH506_07475.
Glycerone phosphate => D-Glyceraldehyde 3-phosphate. D-Glyceraldehyde 3-phosphate <=> Glycerone phosphate (R01015, EC 5.3.1.1). Catalysed by triosephosphate isomerase (TIM): LH506_06990.
myo-Inositol 4-phosphate => myo-Inositol. myo-Inositol 4-phosphate + H2O <=> myo-Inositol + Orthophosphate (R01186, EC 3.1.3.25). Catalysed by myo-inositol-1(or 4)-monophosphatase: LH506_07475.
